Ppp1ca
Organism: Mus musculus (translated from human by orthology)
Identifier: P62137
Protein name: Serine/threonine-protein phosphatase PP1-alpha catalytic subunit

Regulation collected from pathway and interaction resources:
1. Ppp1ca (Serine/threonine-protein phosphatase PP1-alpha catalytic subunit) activates Ppp1ca [DEPOD, HINT, HPRD, NetPath, SPIKE; PMID 19396163, 18992256, 20305656, 20694007, 22940584, 22962028, 24591642, 26095357, 27572260, 29156132, 30100357, 31548429, 32975518, 35830882, 36261419, 36450254, 37002212, 11588169, 19651774, 17008050]
2. Ppp1r8 (Nuclear inhibitor of protein phosphatase 1) inhibits Ppp1ca [DIP, HINT, HPRD, HuRI, IntAct, LMPID, Lit-BM-17, SIGNOR, SPIKE; PMID 22940584, 10637318, 12788942, 18842582, 25593058, 28330616, 33961781, 15231748, 22365833, 32296183, 12657641, 20044954, 9353294, 20516061, 20671031, 26186194, 27173435, 1322907, 16189514]
3. Cdk2 (Cyclin-dependent kinase 2) inhibits Ppp1ca [BEL-Large-Corpus, HPRD, Lit-BM-17, NetworKIN, PhosphoSite, RLIMS-P, SIGNOR, SPIKE, Sparser, iPTMnet, phosphoELM; PMID 10880350, 12202491, 17570479, 18088087, 9122166, 97225924, 17274640, 14715909, 15212693, 16550609, 30661852, 17145710]
4. Lmtk2 (Serine/threonine-protein kinase LMTK2) activates (majority of sources) or inhibits Ppp1ca [HINT, HPRD, Lit-BM-17, PhosphoSite, SIGNOR, SPIKE, SignaLink3, iPTMnet, phosphoELM; PMID 12393858, 28065597, 12202491, 16785988, 17202132, 17283141, 18250156, 24120663, 29764992, 35081344, 23331499]
5. Ppp1r2 (Protein phosphatase inhibitor 2) inhibits Ppp1ca [DIP, HINT, HPRD, IntAct, LMPID, Lit-BM-17, SIGNOR; PMID 20826336, 10807923, 22321011, 25593058, 28330616, 33961781, 16428298, 26186194, 27173435, 18250156]
6. Cdk1 (Cyclin-dependent kinase 1) inhibits Ppp1ca [HPRD, Kinexus, Lit-BM-17, PhosphoSite, SIGNOR, SPIKE, iPTMnet, phosphoELM; PMID 10880350, 12202491, 18088087, 9122166, 97225924, 17274640, 17145710]
7. Ppp1r1b (Protein phosphatase 1 regulatory subunit 1B) inhibits Ppp1ca [HPRD, KEGG, LMPID, NetPath, SIGNOR, SPIKE, Wang; PMID 9108011, 10075680, 16428298, 19651774, 10604473, 11440854]
8. Shoc2 (Leucine-rich repeat protein SHOC-2) activates Ppp1ca [HINT, SIGNOR; PMID 33961781, 35830882, 35831509, 36175670, 16630891]
9. Zfyve9 inhibits Ppp1ca [HINT, HPRD, IntAct, Lit-BM-17, SPIKE, Wang; PMID 22321011, 33961781, 15231748, 26186194, 16189514]
10. Akt1 (RAC-alpha serine/threonine-protein kinase) acts on Ppp1ca [HINT, HPRD, PhosphoSite, iPTMnet, phosphoELM; PMID 11278544, 14645548, 20186153]
11. Cdk5 (Cyclin-dependent kinase 5) inhibits Ppp1ca [HPRD, Kinexus, PhosphoSite, SIGNOR, iPTMnet, phosphoELM; PMID 9122166, 12202491, 17202132]
12. Nek2 (Serine/threonine-protein kinase Nek2) acts on Ppp1ca [HINT, HPRD, LMPID, PhosphoPoint; PMID 10880350, 12221103, 22321011]
13. Phactr1 (Phosphatase and actin regulator 1) activates Ppp1ca [HINT, HPRD, Lit-BM-17, SIGNOR; PMID 15107502, 32975518, 21939755]
14. Cdk4 (Cyclin-dependent kinase 4) acts on Ppp1ca [HPRD, Lit-BM-17, PhosphoSite, SPIKE, phosphoELM; PMID 17274640, 17145710]
15. Map3k3 (Mitogen-activated protein kinase kinase kinase 3) acts on Ppp1ca [PhosphoPoint, SPIKE; PMID 14743216, 17145710]
16. Smad7 (SMAD family member 7) activates Ppp1ca [SIGNOR, SignaLink3, Wang; PMID 16571110, 23331499]
17. Aurka (Aurora kinase A) acts on Ppp1ca [HPRD, PhosphoPoint; PMID 11551964]
18. Eif2ak2 (Interferon-induced, double-stranded RNA-activated protein kinase) acts on Ppp1ca [HPRD, PhosphoPoint; PMID 12138106]
19. Mapk1 (Mitogen-activated protein kinase 1) acts on Ppp1ca [HPRD, PhosphoPoint; PMID 12624094]
20. Mapk3 (Mitogen-activated protein kinase 3) acts on Ppp1ca [HPRD, PhosphoPoint; PMID 12624094]
21. Ppp1r14a (Protein phosphatase 1 regulatory subunit 14A) inhibits Ppp1ca [SPIKE; PMID 15124925]
22. Ppp1r1a (Protein phosphatase 1 regulatory subunit 1A) inhibits Ppp1ca [KEGG, LMPID; PMID 8611507]
23. Ppp1r1c (Protein phosphatase 1 regulatory subunit 1C) inhibits Ppp1ca [SIGNOR; PMID 18310074]
24. Prkca acts on Ppp1ca [Kinexus; PMID 9399575]
25. Prkcd (Protein kinase C delta type) acts on Ppp1ca [HPRD, PhosphoPoint; PMID 11959144]
26. Rock1 (Rho-associated protein kinase 1) inhibits Ppp1ca [SPIKE, Wang; PMID 19306866]
27. Signalling regulators without a cited paper, each acts on Ppp1ca: Cdk10, Cdk11b, Cdk12, Cdk16, Cdk17, Cdk18, Cdk19, Cdk20, Cdk6, Cdk7, Cdk8, Cdk9 [HPRD, PhosphoSite, phosphoELM]; Tgfbr1, Tgfbr2 [PhosphoPoint, Wang]
28. Signalling regulators without a cited paper, each activates Ppp1ca: Prkce [KEGG, Wang]; Rps6ka6 [KEGG]
29. Signalling regulators without a cited paper, each inhibits Ppp1ca: Rock2 [Wang]
30. Dephosphorylation at Thr320 by Ppp1ca [DEPOD; PMID 19396163]
31. Phosphorylation at Thr320 by Cdk2 [BEL-Large-Corpus, KEA, PhosphoSite, RLIMS-P, SIGNOR, Sparser; PMID 10880350, 12202491, 17570479, 18088087, 9122166, 97225924, 14715909, 15212693, 16550609, 30661852]; Cdk1 [KEA, PhosphoSite, SIGNOR, phosphoELM; PMID 10880350, 12202491, 18088087, 9122166, 97225924]; Cdk5 [KEA, PhosphoSite, SIGNOR; PMID 9122166, 12202491, 17202132]; Lmtk2 [PhosphoSite, SIGNOR; PMID 12393858]; Akt1 [PhosphoSite]
32. Phosphorylation at Ser325 by Prkca [KEA; PMID 9399575]
33. Binding partners, no direction known: Aatk [HINT, IntAct, Lit-BM-17; PMID 22321011, 25852190, 28065597]; Akap1 [HPRD, LMPID; PMID 10995432]; Akap11 [BioGRID, HPRD; PMID 10209101]; Akap9 [HPRD, Wang; PMID 10358086]; Apaf1 [HPRD, InnateDB, Lit-BM-17, SPIKE; PMID 17274640, 17145710]; Ar [BioGRID, NetPath; PMID 26847655, 28062857, 19622840]; Atm [Lit-BM-17, SPIKE; PMID 17274640, 17145710]; Aurkb [Lit-BM-17, SPIKE; PMID 17274640, 17145710]; Bax [HPRD, InnateDB; PMID 17274640]; Bcl2 [HINT, HPRD, Lit-BM-17, SPIKE; PMID 11390485, 17274640, 17145710]; Bcl2l1 [HINT, HPRD, Lit-BM-17, SPIKE; PMID 12115603, 17274640, 17145710]; Cdc5l [HINT, HPRD; PMID 20467437, 22940584, 10827081]; Cdh1 [HPRD, InnateDB, Lit-BM-17, SPIKE; PMID 17274640, 25468996, 17145710]; Cnst [HINT, IntAct, Lit-BM-17; PMID 19389623, 22321011, 33961781, 26186194]; Csrnp1 [HINT, HuRI, IntAct, Lit-BM-17; PMID 22321011, 33961781, 25416956, 32296183, 26186194]; Csrnp2 [HINT, HPRD, HuRI, IntAct, Lit-BM-17, SPIKE; PMID 19389623, 33961781, 15231748, 25416956, 32296183, 26186194, 16189514]; Cul1 [HPRD, SPIKE; PMID 17274640, 17145710]; Heyl [HPRD, SPIKE; PMID 15231748, 16189514]; Kif18a [HINT, HPRD, IntAct, Lit-BM-17, SPIKE; PMID 33961781, 15231748, 26186194, 27173435]; Knl1 [HINT, HPRD, IntAct, Lit-BM-17, SPIKE; PMID 19389623, 30100357, 33961781, 15231748, 26186194]; Lrrk2 [IntAct, Lit-BM-17; PMID 23937259]; Max [Lit-BM-17, SPIKE; PMID 17274640, 17145710]; Mphosph10 [HINT, SPIKE; PMID 19389623, 29764992, 15231748]; Nom1 [HPRD, SPIKE; PMID 15231748]; Phactr3 [HINT, HPRD, Lit-BM-17; PMID 12925532, 22321011, 28330616, 15231748]; Plcl2 [HINT, HPRD, IntAct, Lit-BM-17, SPIKE; PMID 33961781, 15231748, 26186194, 16189514]; Ppp1r10 [HINT, HPRD, IntAct, LMPID, Lit-BM-17, SPIKE; PMID 10637318, 12574161, 12914669, 20516061, 28330616, 33961781, 9461602, 15231748, 26186194]; Ppp1r11 [HINT, HPRD; PMID 28330616, 33961781, 37002212, 38042495, 9843442]; Ppp1r13b [HINT, HPRD, HuRI, IntAct, Lit-BM-17, SPIKE; PMID 21998301, 22321011, 23088536, 24366813, 28330616, 33961781, 15231748, 32296183, 26186194]; Ppp1r13l [HINT, HPRD, IntAct, LMPID, Lit-BM-17; PMID 21998301, 22321011, 23088536, 28330616, 31402222, 33961781, 15231748, 26186194, 27173435]
34. Binding partners, no direction known: Ppp1r15a [BioGRID, HINT, HPRD, IntAct, Lit-BM-17, SPIKE, Wang; PMID 39459161, 26095357, 26100893, 29109149, 15231748, 12016208, 12724406, 16189514]; Ppp1r15b [HINT, HPRD, IntAct, Lit-BM-17, SPIKE; PMID 21382349, 22321011, 28330616, 15231748]; Ppp1r18 [HINT, HPRD, IntAct, Lit-BM-17; PMID 17374523, 22321011, 25593058, 28330616, 33961781, 26186194]; Ppp1r26 [HINT, SPIKE; PMID 19389623, 15231748]; Ppp1r27 [HINT, HuRI, IntAct; PMID 19389623, 32296183]; Ppp1r37 [HINT, IntAct, Lit-BM-17; PMID 19389623, 28330616, 33961781, 15231748, 26186194]; Ppp1r3b [HINT, HPRD, HuRI, IntAct, Lit-BM-17, SPIKE; PMID 33961781, 15231748, 32296183, 26186194]; Ppp1r3c [HINT, HuRI, IntAct, Lit-BM-17; PMID 22321011, 28330616, 36261419, 32296183]; Ppp1r3d [HINT, IntAct, Lit-BM-17; PMID 22321011, 28330616, 33961781, 26186194]; Ppp1r3e [HINT, Lit-BM-17; PMID 22321011, 28330616]; Ppp1r7 [HINT, IntAct; PMID 25593058, 28330616, 31548429, 33961781, 38042495]; Ppp1r9a [HINT, HPRD; PMID 10504266, 12052877, 20305656, 28330616, 33961781]; Ppp1r9b [HINT, HPRD, IntAct, LMPID, Lit-BM-17, SPIKE; PMID 10194355, 20305656, 22321011, 25593058, 25785436, 28330616, 33961781, 15231748, 9275233, 19094064, 26186194]; Pten [HPRD, InnateDB, Lit-BM-17, SPIKE; PMID 17274640, 17145710]; Ranbp9 [HINT, Lit-BM-17; PMID 21382349, 22321011]; Rif1 [HINT, IntAct, Lit-BM-17; PMID 22321011, 28330616, 29764992, 33961781, 26186194, 27173435]; Rrp1b [HINT, IntAct; PMID 10637318, 19389623, 20926688, 29764992, 36450254]; Saxo4 [HINT, IntAct; PMID 19389623, 21382349]; Sh2d4a [HINT, IntAct; PMID 19389623, 33961781]; Sh3rf2 [HINT, IntAct, Lit-BM-17; PMID 19389623, 19945436, 22321011]; Skp1 [HINT, HPRD, IntAct, Lit-BM-17, SPIKE; PMID 17274640, 38057879, 17145710]; Sncaip [HINT, Lit-BM-17; PMID 22321011, 24902662]; Spred1 [HINT, HPRD, IntAct, Lit-BM-17, SPIKE; PMID 19389623, 22321011, 15231748]; Stam [HPRD, SPIKE; PMID 15231748, 16189514]; Stau1 [HINT, HPRD, Lit-BM-17, SPIKE; PMID 22321011, 12065664, 15231748, 15303970]; Sytl2 [HINT, HPRD, SPIKE; PMID 19389623, 15231748, 16189514]; Tprn [HINT, HPRD, IntAct, Lit-BM-17, SPIKE; PMID 22321011, 28330616, 33961781, 15231748, 32296183, 26186194]; Trp53bp2 [HINT, HPRD, HuRI, IntAct, LMPID, Lit-BM-17, SPIKE; PMID 21998301, 22321011, 23088536, 24366813, 28330616, 30770806, 33961781, 15231748, 8549741, 9155014, 21189257, 26186194, 16713569]; Tusc3 [HPRD, SPIKE; PMID 15231748, 16189514]; Wbp11 [HINT, IntAct, Lit-BM-17; PMID 22321011, 33961781, 22365833, 26186194, 27173435]
35. Binding partners, no direction known: Ylpm1 [HINT, HPRD, IntAct, Lit-BM-17; PMID 22321011, 28330616, 33961781, 15231748, 26186194]; Zfyve16 [HINT, HPRD, IntAct, Lit-BM-17, SPIKE; PMID 33961781, 15231748, 26186194, 16189514]